EMBL GEMs Herbaspirillum seropedicae Z67: Histidine metabolism
Organism: Herbaspirillum seropedicae Z67
14 reactions and 14 genes.
The model file names no subsystems; reactions are grouped by the subsystem or pathway that their identifiers have in BiGG, VMH, KEGG or MetaCyc, so a group may be only a fragment of its pathway.

reaction | equation | compartment | EC | gene rule | PMID
FORGLUIH | 2 H+ + H2O + N-Formimidoyl-L-glutamate => Ammonia + N-Formyl-L-glutamate | cytosol | 3.5.3.13 | ACP92_RS11420 [WP_013234267_1] | -
N-Formyl-L-glutamate amidohydrolase | H2O + N-Formyl-L-glutamate => Formate + L-Glutamate + 2 H+ | cytosol | 3.5.1.68 | - | -
Histidinol-phosphate transaminase | L-Glutamate + 3-(Imidazol-4-yl)-2-oxopropyl phosphate => 2-Oxoglutarate + L-Histidinol phosphate | cytosol | 2.6.1.9 | hisC [WP_013235996_1] or hisC [WP_013236618_1] | -
Histidinol-phosphatase | H2O + L-Histidinol phosphate => L-Histidinol + Phosphate | cytosol | 3.1.3.15 | gmhB [WP_013232751_1] | -
Histidinol dehydrogenase | H2O + L-Histidinol + 2 NAD+ => 3 H+ + L-Histidine + 2 NADH | cytosol | 1.1.1.23 | hisD [WP_013235998_1] | -
Histidase r | L-Histidine => Ammonium + Urocanate | cytosol | 4.3.1.3 | ACP92_RS22630 [WP_013236458_1] or ACP92_RS18455 [WP_048348619_1] | -
Urocanase | H2O + Urocanate => 4-Imidazolone-5-propanoate | cytosol | 4.2.1.49 | - | -
Phosphoribosylpyrophosphate synthetase | ATP + Alpha-D-Ribose 5-phosphate <=> AMP + H+ + 5-Phospho-alpha-D-ribose 1-diphosphate | cytosol | 2.7.6.1 | ACP92_RS19520 [WP_013235852_1] | -
ATP phosphoribosyltransferase | ATP + 5-Phospho-alpha-D-ribose 1-diphosphate => Diphosphate + 1-(5-Phosphoribosyl)-ATP | cytosol | 2.4.2.17 | hisG [WP_013235999_1] | -
Phosphoribosyl-ATP pyrophosphatase | H2O + 1-(5-Phosphoribosyl)-ATP => H+ + Diphosphate + 1-(5-Phosphoribosyl)-AMP | cytosol | 3.6.1.31 | ACP92_RS20255 [WP_013235990_1] | -
Phosphoribosyl-AMP cyclohydrolase | H2O + 1-(5-Phosphoribosyl)-AMP => 1-(5-Phosphoribosyl)-5-[(5-phosphoribosylamino)methylideneamino]imidazole-4-carboxamide | cytosol | 3.5.4.19 | WP_013235991.1 | -
1-(5-phosphoribosyl)-5-[(5-phosphoribosylamino)methylideneamino)imidazole-4-carboxamide isomerase | 1-(5-Phosphoribosyl)-5-[(5-phosphoribosylamino)methylideneamino]imidazole-4-carboxamide <=> 5-[(5-phospho-1-deoxyribulos-1-ylamino)methylideneamino]-1-(5-phosphoribosyl)imidazole-4-carboxamide | cytosol | 5.3.1.16 | hisA [WP_013235993_1] | -
Imidazole-glycerol-3-phosphate synthase | L-Glutamine + 5-[(5-phospho-1-deoxyribulos-1-ylamino)methylideneamino]-1-(5-phosphoribosyl)imidazole-4-carboxamide => 5-Amino-1-(5-Phospho-D-ribosyl)imidazole-4-carboxamide + D-erythro-1-(Imidazol-4-yl)glycerol 3-phosphate + L-Glutamate + H+ | cytosol | 4.1.3.- | hisH [WP_013236129_1] or (hisF [WP_013235992_1] and hisH [WP_013235994_1]) or (hisF [WP_013235992_1] and hisH [WP_013236129_1]) | -
Imidazoleglycerol-phosphate dehydratase | D-erythro-1-(Imidazol-4-yl)glycerol 3-phosphate => H2O + 3-(Imidazol-4-yl)-2-oxopropyl phosphate | cytosol | 4.2.1.19 | hisB [WP_013235995_1] | -

Genes: hisG, ACP92_RS11420, ACP92_RS22630, ACP92_RS18455, hisD, gmhB, hisC, hisH, hisF, hisB, WP_013235991.1, ACP92_RS20255, hisA, ACP92_RS19520